# Carbohydrate metabolism > fermentation > acetic acid biosynthesis > pyruvate decarboxylase (PDC)

Organism: Vanilla planifolia
Source: MapMan bin assignment (PLAZA 5.0)

Genes assigned to this bin (3):
- HPP92_003700
- HPP92_019012
- HPP92_012019

Identifier: 3.11.1.1
Parent bin: Carbohydrate metabolism > fermentation > acetic acid biosynthesis
